UMP biosynthesis via salvage pathway in Nakaseomyces glabratus CBS 138

Class: Pyrimidine metabolism. Proteins placed by automatic annotation (unreviewed entries).

Sub-pathway: UMP from uridine
Step 1 of 1: uridine/cytidine kinase (EC 2.7.1.48). Genes: CAGL0I05654g (Q6FQJ9)
  uridine + ATP = UMP + ADP + H(+) [RHEA:16825]
  cytidine + ATP = CMP + ADP + H(+) [RHEA:24674]
